EMBL GEMs Nocardiopsis flavescens CGMCC 4 5723, a genome-scale metabolic model of Nocardiopsis flavescens CGMCC 4 5723: subsystems with one or two reactions
The model file names no subsystems; reactions are grouped by the subsystem or pathway that their identifiers have in BiGG, VMH, KEGG or MetaCyc, so a group may be only a fragment of its pathway.

- 2-Oxoglutarate + H+ + Isochorismate → 2-Succinyl-6-hydroxy-2,4-cyclohexadiene-1-carboxylate + CO2 + Pyruvate in the cytosol. 2 succinyl 6 hydroxy 2 4 cyclohexadiene 1 carboxylate synthase (EC 2.2.1.9, 2.5.1.64, 4.1.1.71), encoded by WP_073382957.1.
Subsystem: Ubiquinone and other terpenoid-quinone biosynthesis

- CoA + 3-Oxoadipyl-CoA → Acetyl-CoA + Succinyl-CoA in the cytosol. 3-oxoadipyl-CoA thiolase (EC 2.3.1.174), encoded by WP_073379981.1 or WP_073384395.1.
Subsystem: Benzoate degradation

- 4-Aminobutanal + H2O + NADP+ → 4-Aminobutanoate + 2 H+ + NADPH in the cytosol. 4-Aminobutyraldehyde:NAD+ oxidoreductase (EC 1.2.1.3), encoded by WP_073380819.1.
Subsystem: Urea cycle and metabolism of amino groups

- N-Acetyl-D-glucosamine 6-phosphate ⇌ N-Acetyl-D-glucosamine 1-phosphate in the cytosol. Phosphoacetylglucosamine mutase (EC 5.4.2.3), encoded by WP_073382373.1.
Subsystem: Aminosugars metabolism

- DAMP + DATP ⇌ 2 DADP in the cytosol. Adenylate kinase (d form), encoded by WP_073382349.1.
- ATP + H+ + Sulfate → Adenosine 5'-phosphosulfate + Diphosphate in the cytosol. Sulfate adenylyltransferase (EC 2.7.7.4), encoded by WP_073376942.1 and WP_073376945.1.
Subsystem: Nucleotides

- Adenosine + GTP → AMP + GDP + H+ in the cytosol. Adenosine kinase, encoded by WP_073381597.1.
- Adenosine + DGTP → AMP + DGDP + H+ in the cytosol. Adenosine kinase, encoded by WP_073381597.1.
Subsystem: Purine synthesis

- Acetamide [extracellular space] ⇌ Acetamide [cytosol]. Acetamide transport, extracellular, no gene assigned.
Subsystem: Transport of unknown mechanism

- 5-amino-1-(5-phospho-D-ribosyl)imidazole + 2 H+ → 4-Amino-5-hydroxymethyl-2-methylpyrimidine + Glycolaldehyde + Phosphate in the cytosol. 4 amino 5 hydroxymethyl 2 methylpyrimidine synthetase, encoded by WP_073384213.1.
- H2O + Thiamin → 4-Amino-5-hydroxymethyl-2-methylpyrimidine + 4-Methyl-5-(2-hydroxyethyl)-thiazole + H+ in the cytosol. Thiaminase (EC 3.5.99.2), encoded by WP_073381748.1.
Subsystem: Thiamine metabolism

- 5-amino-1-(5-phospho-D-ribosyl)imidazole + CO2 ⇌ 5-amino-1-(5-phospho-D-ribosyl)imidazole-4-carboxylate + H+ in the cytosol. Phosphoribosylaminoimidazole carboxylase (EC 4.1.1.21), encoded by (WP_073376547.1 and WP_073376787.1) or (WP_073376787.1 and WP_073377424.1).
Subsystem: IMP Biosynthesis

- 2-Demethylmenaquinone 8 + S-Adenosyl-L-methionine + H+ → S-Adenosyl-L-homocysteine + Menaquinol 8 in the cytosol. S-adenosylmethione:2-demthylmenaquinone methyltransferase (menaquinone 8), encoded by WP_073383110.1.
Subsystem: Ubiquinone Biosynthesis

- 199 H2O + Amylose (n=300 repeat units, alpha-1,4-glc) → 100 D-Glucose + 100 Maltose in the extracellular space. Amylose hydrolysis by alpha-1,4-amylase, encoded by WP_073379775.1.
Subsystem: Starch metabolism

- Betaine aldehyde + H2O + NAD+ → Glycine betaine + 2 H+ + NADH in the cytosol. Betaine-aldehyde dehydrogenase (EC 1.2.1.8), encoded by WP_073380651.1 or WP_073383838.1.
- Glycine + H+ + Lipoylprotein → CO2 + S Aminomethyldihydrolipoylprotein in the cytosol. Glycine-cleavage complex (EC 1.4.4.2), encoded by WP_073382211.1.
Subsystem: Glycine, serine and threonine metabolism

- Betaine aldehyde + H2O + NADP+ → Glycine betaine + 2 H+ + NADPH in the cytosol. Betaine-aldehyde dehydrogenase (EC 1.2.1.8), encoded by WP_073383838.1.
Subsystem: Alternate Carbon and Nitrogen source, Amines and Polyamines Metabolism

- H2O + Cellobiose → 2 D-Glucose in the cytosol. Beta-glucosidase (EC 3.2.1.74), encoded by WP_073375133.1 or WP_073381747.1.
- H2O + Maltose → 2 D-Glucose in the cytosol. Alpha glucosidase (EC 3.2.1.20), encoded by WP_073376003.1 or WP_073380917.1.
Subsystem: Starch and sucrose metabolism

- 2-Dehydro-3-deoxy-D-gluconate [extracellular space] + H+ [extracellular space] ⇌ 2-Dehydro-3-deoxy-D-gluconate [cytosol] + H+ [cytosol]. 2-dehydro-3-deoxy-D-gluconate transport via proton symport, reversible, encoded by WP_073377576.1.
- H+ [extracellular space] + D-Sorbitol [extracellular space] → H+ [cytosol] + D-Sorbitol [cytosol]. D sorbitol transport in via proton symport, no gene assigned.
Subsystem: Secondary transporters

- Dihydroneopterin → Glycolaldehyde + 2 Amino 4 hydroxy 6 hydroxymethyl 7 8 dihydropteridine in the cytosol. Dihydroneopterin aldolase, no gene assigned.
- Chorismate + Ammonium → 4-amino-4-deoxychorismate + H2O in the cytosol. PABB (EC 2.6.1.85), encoded by WP_073373840.1.
Subsystem: Folate biosynthesis

- (S)-Dihydroorotate + Menaquinone 6 ⇌ Orotate + Menaquinol 6 in the cytosol. DHORD3 (EC 1.3.3.1), encoded by WP_073376173.1.
Subsystem: UTP/CTP de novo Synthesis

- CoA + 2 H2O + 1,2-Dihydroxy-1,2-dihydrophenylacetyl-CoA → (3S)-3-Hydroxyadipyl-CoA + Acetyl-CoA + H+ + H2 in the cytosol. 1,2-Dihydroxy-1,2-dihydrophenylacetyl-CoA Hydratase/Isomerase/Ketothiolase complex, encoded by WP_073379978.1 and WP_073379981.1 and WP_073383516.1.
Subsystem: Phenylacetyl-CoA pathway

- GTP + 3 H2O → Formate + 2 H+ + Diphosphate + 2 5 Diamino 6 hydroxy 4 5 phosphoribosylamino pyrimidine in the cytosol. GTP cyclohydrolase II, encoded by WP_073376269.1.
- H+ + H2O + 2 5 Diamino 6 hydroxy 4 5 phosphoribosylamino pyrimidine → 5-Amino-6-(5'-phosphoribosylamino)uracil + Ammonium in the cytosol. Diaminohydroxyphosphoribosylaminopyrimidine deaminase, no gene assigned.
Subsystem: Riboflavin metabolism

- 3 H+ + Malonyl-[acyl-carrier protein] + 2 NADPH + Octadecanoyl-ACP (n-C18:0ACP) → Acyl carrier protein + CO2 + H2O + 2 NADP+ + Eicosanoyl-ACP (n-C20:0) in the cytosol. Fatty acid biosynthesis (n-C20:0), no gene assigned.
Subsystem: Fatty acid synthesis

- Formate + NAD+ → CO2 + NADH in the cytosol. Formate dehydrogenase (EC 1.2.1.2), encoded by WP_073375101.1 and WP_073377143.1.
Subsystem: Methane metabolism

- CO2 + H+ + Ferredoxin (reduced form 4:2) → Formate + Ferredoxin (oxidized form 4:2) in the cytosol. Formate Dehydrogenase(Ferredoxin dependent), encoded by WP_073383845.1.
Subsystem: Wood Ljungadhl Pathway

- NADP+ + Reduced ferredoxin ⇌ H+ + NADPH + Oxidized ferredoxin in the cytosol. FRDO (EC 1.18.1.2), encoded by WP_073382220.1 and WP_073382223.1.
Subsystem: Respiratory chain

- 5,6,7,8-Tetrahydrofolate + S Aminomethyldihydrolipoylprotein → 5,10-Methylenetetrahydrofolate + Ammonium + Dihydrolipolprotein in the cytosol. Glycine cleavage complex (EC 2.1.2.10), encoded by WP_073383767.1 or (WP_073383767.1 and WP_073383770.1).
Subsystem: One carbon pool by folate

- D-Glucarate [extracellular space] + H+ [extracellular space] ⇌ D-Glucarate [cytosol] + H+ [cytosol]. D-glucarate transport via proton symport, reversible, no gene assigned.
- 3-hydroxycinnamic acid [extracellular space] + H+ [extracellular space] ⇌ 3-hydroxycinnamic acid [cytosol] + H+ [cytosol]. 3-hydroxycinnamic acid transport via proton symport, reversible, no gene assigned.
Subsystem: Putative Transporters

- 1124 H2O + Glycogen (n=1500 repeat units) (glc alpha 1,4/6 glc) → 750 D-Glucose + 375 Maltose in the extracellular space. Glycogen hydrolysis by samylases, encoded by WP_073379775.1.
Subsystem: Glycogen Metabolism

- 2 Reduced glutathione + Hydrogen peroxide → Oxidized glutathione + 2 H2O in the cytosol. Glutathione peridoxase (EC 1.11.1.9), encoded by WP_073378503.1 or WP_073382472.1.
- ATP + 2 H2O + 5-Oxoproline → ADP + L-Glutamate + H+ + Phosphate in the cytosol. 5-Oxoproline amidohydrolase (ATP-hydrolysing) (ir) (EC 3.5.2.9), encoded by WP_073375084.1 or WP_084736856.1.
Subsystem: Glutathione metabolism

- L-Homoserine + NAD+ ⇌ L-Aspartate 4-semialdehyde + H+ + NADH in the cytosol. HSDx (EC 1.1.1.3), encoded by WP_073379715.1.
- L-Allo-threonine → Acetaldehyde + Glycine in the cytosol. L-allo-Threonine Aldolase (EC 4.1.2.5), encoded by WP_073378426.1.
Subsystem: Glycine, serine, alanine, and threonine metabolism

- Potassium [cytosol] + H+ [extracellular space] → H+ [cytosol] + Potassium [extracellular space]. Potassium transport out via proton antiport, encoded by WP_073380821.1 or WP_073380824.1 or WP_073380825.1 or WP_073380826.1.
- Nitrite [cytosol] → Nitrite [extracellular space]. Nitrite transport, extracellular, encoded by WP_073374006.1.
Subsystem: Channel-type facilitator

- H2O + Laminaribiose → 2 D-Glucose in the cytosol. Laminaribiase, encoded by WP_073375133.1 or WP_073381747.1.
- 14 H2O + Laminarin (n=30 repeat units, beta -1,3 glc) → 15 Laminaribiose in the extracellular space. Laminarinase (extracellular), encoded by WP_073384320.1.
Subsystem: Laminarine Metabolism

- D-Glucose 6-phosphate → 1D-myo-Inositol 1-phosphate in the cytosol. Myo Inositol 1 phosphate synthase (EC 5.5.1.4), encoded by WP_073376356.1 or WP_073381325.1.
Subsystem: Inositol phosphate metabolism

- CoA + NAD+ + Propanal ⇌ H+ + NADH + Propanoyl-CoA in the cytosol. Methylmalonate-semialdehyde dehydrogenase (propanol) (EC 1.2.1.87), encoded by WP_073378388.1.
Subsystem: 1 2 Propanediol Catabolism

- CoA + Malonate semialdehyde + NAD+ → Acetyl-CoA + CO2 + NADH in the cytosol. Methylmalonate-semialdehyde dehydrogenase (malonic semialdehyde) (EC 1.2.1.27), encoded by WP_073378388.1.
Subsystem: Inositol Metabolism

- NAD+ + D-Mannitol → D-Fructose + H+ + NADH in the cytosol. Mannitol dehydrogenase (fructose) (EC 1.1.1.67), encoded by WP_073379390.1.
- NAD+ + D-Mannitol ⇌ H+ + D-Mannose + NADH in the cytosol. Mannitol dehydrogenase (EC 1.1.1.255), encoded by WP_073379390.1.
Subsystem: Mannitol Metabolism

- Maltoheptaose → Maltooligosyltrehalose in the cytosol. MOTS, encoded by WP_073374225.1.
- H2O + Maltooligosyltrehalose → Maltopentaose + Trehalose in the cytosol. MOTH, encoded by WP_073374223.1.
Subsystem: Sugar Metabolism

- ATP + Deamino-NAD+ + L-Glutamine + H2O → AMP + L-Glutamate + H+ + NAD+ + Diphosphate in the cytosol. Nicotinate-mononucleotide adenylyltransferase (EC 6.3.5.1), encoded by WP_073380202.1.
- H2O + NMN → Phosphate + N Ribosylnicotinamide C11H15N2O5 in the cytosol. Nicotinamide ribonucleotide phosphohydrolase (EC 3.1.3.5), no gene assigned.
Subsystem: NAD Metabolism

- H+ + Nicotinate + 5-Phospho-alpha-D-ribose 1-diphosphate → Nicotinate D-ribonucleotide + Diphosphate in the cytosol. NAPRTase (EC 2.4.2.11), encoded by WP_073379620.1.
Subsystem: Nicotinate and nicotinamide metabolism

- H+ + Ammonia ⇌ Ammonium in the cytosol. Ammomnium proton dissociation, spontaneous (no gene).
Subsystem: Other

- ATP + H2O → ADP + H+ + Phosphate in the cytosol. Nucleoside-triphosphatase (ATP) (EC 3.6.4.9), encoded by WP_073376611.1 or WP_073377066.1 or WP_073380571.1 or WP_084737775.1.
- ATP + H2O → ADP + H+ + Phosphate in the cytosol. ATP maintenance requirement (EC 3.6.1.15, 3.6.1.3, 3.6.1.5), spontaneous (no gene).
Subsystem: Biomass and maintenance functions

- H+ + Pyruvate + Lipoamide → CO2 + S-Acetyldihydrolipoamide in the cytosol. Pyruvate dehydrogenase (lipoamide) (EC 1.2.4.1), encoded by WP_073384179.1 or (WP_073383508.1 and WP_073383511.1).
- CoA + S-Acetyldihydrolipoamide ⇌ Acetyl-CoA + Dihydrolipoamide in the cytosol. Pyruvate dehydrogenase (dihydrolipoamide) reversible (EC 2.3.1.12), encoded by WP_073383514.1.
Subsystem: Gluconeogenesis

- H2 + O2 + Phenylacetyl-CoA → 1,2-Dihydroxy-1,2-dihydrophenylacetyl-CoA in the cytosol. Phenylacetyl-CoA oxygenase/reductase, encoded by WP_073379973.1 and WP_073379974.1 and WP_073379975.1 and WP_073379976.1 and WP_073379977.1.
Subsystem: Phenylalanine metabolism

- ATP + Diphosphate → ADP + Inorganic triphosphate in the cytosol. Polyphosphate kinase, encoded by WP_073382680.1.
Subsystem: Respiration

- D-4'-Phosphopantothenate + ATP + L-Cysteine → N-((R)-4-Phosphopantothenoyl)-L-cysteine + AMP + H+ + Diphosphate in the cytosol. 4'-Phosphopantothenate:L-cysteine ligase (EC 6.3.2.5), encoded by WP_073384133.1.
Subsystem: CoA Biosynthesis

- O2 + Pyridoxine → Hydrogen peroxide + Pyridoxal in the cytosol. Pyridoxine oxidase (EC 1.4.3.5), encoded by WP_073377221.1 or WP_073382777.1.
Subsystem: Vitamin B6 metabolism

- 2 Hydrogen peroxide + Pyridoxamine → 2 H2O + Ammonium + 0.5 O2 + Pyridoxal in the cytosol. Pyridoxal oxidase (EC 1.4.3.5), encoded by WP_073377221.1.
Subsystem: Pyridoxine Metabolism

- H2O + Raffinose → D-Fructose + Melibiose in the periplasm. Raffinose hydrolase (EC 3.2.1.26), no gene assigned.
Subsystem: Alternate Carbon source

- Isochorismate + Succinic semialdehyde → 2-Succinyl-6-hydroxy-2,4-cyclohexadiene-1-carboxylate + Pyruvate in the cytosol. SHCHCS, encoded by WP_073382957.1.
- Fe2+ + Sirohydrochlorin 2 → 2 H+ + Siroheme in the cytosol. SHCHF2, encoded by WP_073378816.1.
Subsystem: Cofactor Metabolism

- H+ + NADPH + Succinyl-CoA ⇌ CoA + NADP+ + Succinic semialdehyde in the cytosol. Succinyl-coA reductase (NADPH) (EC 1.2.1.76), encoded by WP_073380120.1.
Subsystem: Oxidoreduction of electron transfer metabolites

- ATP [cytosol] + H2O [cytosol] + Succinate [extracellular space] → ADP [cytosol] + H+ [cytosol] + Phosphate [cytosol] + Succinate [cytosol]. Succinate transport via ABC system, encoded by WP_073379542.1.
Subsystem: SUCC transport

- Hydrogen peroxide + Reduced thioredoxin → 2 H2O + Oxidized thioredoxin in the cytosol. Hydrogen peroxide reductase (thioredoxin) (EC 1.11.1.16), encoded by WP_073382472.1 or (WP_073380667.1 and WP_073383797.1) or (WP_073381336.1 and WP_073383797.1) or (WP_073383079.1 and WP_073383797.1).
Subsystem: Cofactor and Prosthetic Group Metabolism

- 2-Oxoglutarate + L-Tryptophan ⇌ L-Glutamate + Indolepyruvate in the cytosol. Tryptophan transaminase (EC 2.6.1.27), encoded by WP_073374172.1 or WP_073377787.1 or WP_073379902.1.
Subsystem: Tryptophan metabolism